Propanoate degradation in Kocuria tytonis

Class: Organic acid metabolism. Proteins placed by automatic annotation (unreviewed entries).

Member: aconitate hydratase (EC 4.2.1.3). Genes: C1C97_000975 (A0A495AA29)
  citrate = D-threo-isocitrate [RHEA:10336]
Member: methylisocitrate lyase (EC 4.1.3.30). Genes: prpB (C1C97_000070, A0A495A9P3)
  (2S,3R)-3-hydroxybutane-1,2,3-tricarboxylate = pyruvate + succinate [RHEA:16809]
Member: 3-isopropylmalate dehydratase (EC 4.2.1.33). Genes: leuC (C1C97_002905, A0A495A9V4)
  (2R,3S)-3-isopropylmalate = (2S)-2-isopropylmalate [RHEA:32287]
